EMBL GEMs Domibacillus aminovorans DSM 4337: Purine and Pyrimidine Biosynthesis
Organism: Domibacillus aminovorans DSM 4337
21 reactions and 22 genes.
The model file names no subsystems; reactions are grouped by the subsystem or pathway that their identifiers have in BiGG, VMH, KEGG or MetaCyc, so a group may be only a fragment of its pathway.

1. Adenylosuccinate synthase (ADSS), EC 6.3.4.4
   L-Aspartate + GTP + IMP → N6-(1,2-Dicarboxyethyl)-AMP + GDP + 2 H+ + Phosphate  (cytosol)
   Genes: WP_018395030.1

2. Adenylsuccinate lyase (ADSL1r), EC 4.3.2.2
   N6-(1,2-Dicarboxyethyl)-AMP ⇌ AMP + Fumarate  (cytosol)
   Genes: WP_018395496.1

3. Adenylosuccinate lyase (ADSL2r), EC 4.3.2.2
   (S)-2-[5-Amino-1-(5-phospho-D-ribosyl)imidazole-4-carboxamido]succinate ⇌ 5-Amino-1-(5-Phospho-D-ribosyl)imidazole-4-carboxamide + Fumarate  (cytosol)
   Genes: WP_018395496.1

4. Phosphoribosylaminoimidazolecarboxamide formyltransferase (AICART), EC 2.1.2.3
   10-Formyltetrahydrofolate + 5-Amino-1-(5-Phospho-D-ribosyl)imidazole-4-carboxamide ⇌ 5-Formamido-1-(5-phospho-D-ribosyl)imidazole-4-carboxamide + 5,6,7,8-Tetrahydrofolate  (cytosol)
   Genes: WP_018395504.1

5. Phosphoribosylglycinamide formyltransferase (GARFT), EC 2.1.2.2
   10-Formyltetrahydrofolate + N1-(5-Phospho-D-ribosyl)glycinamide ⇌ N2-Formyl-N1-(5-phospho-D-ribosyl)glycinamide + H+ + 5,6,7,8-Tetrahydrofolate  (cytosol)
   Genes: WP_018395503.1

6. Phosphoribosylaminoimidazole carboxylase (AIRC2), EC 6.3.4.18
   5-amino-1-(5-phospho-D-ribosyl)imidazole + ATP + Bicarbonate → 5-phosphoribosyl-5-carboxyaminoimidazole + ADP + H+ + Phosphate  (cytosol)
   Genes: WP_063975288.1

7. Phosphoribosylaminoimidazole carboxylase (mutase rxn) (AIRC3), EC 5.4.99.18
   5-amino-1-(5-phospho-D-ribosyl)imidazole-4-carboxylate ⇌ 5-phosphoribosyl-5-carboxyaminoimidazole  (cytosol)
   Genes: WP_063975288.1

8. Aspartate carbamoyltransferase (ASPCT), EC 2.1.3.2
   L-Aspartate + Carbamoyl phosphate → N-Carbamoyl-L-aspartate + H+ + Phosphate  (cytosol)
   Genes: WP_018392286.1

9. Dihydroorotase (DHORTS), EC 3.5.2.3
   (S)-Dihydroorotate + H2O ⇌ N-Carbamoyl-L-aspartate + H+  (cytosol)
   Genes: WP_063975321.1

10. CTP synthase (glutamine) (CTPS2), EC 6.3.4.2
   ATP + L-Glutamine + H2O + UTP → ADP + CTP + L-Glutamate + 2 H+ + Phosphate  (cytosol)
   Genes: WP_018394879.1

11. Dihydoorotic acid dehydrogenase  irreversible (DHORDi), EC 1.3.99.11
   (S)-Dihydroorotate + O2 → Hydrogen peroxide + Orotate  (cytosol)
   Genes: WP_063974439.1 or (WP_018392291.1 and WP_034285605.1)

12. Orotate phosphoribosyltransferase (ORPT), EC 2.4.2.10
   Orotidine 5'-phosphate + Diphosphate ⇌ Orotate + 5-Phospho-alpha-D-ribose 1-diphosphate  (cytosol)
   Genes: WP_018392293.1

13. Glutamine phosphoribosyldiphosphate amidotransferase (GLUPRT), EC 2.4.2.14
   L-Glutamine + H2O + 5-Phospho-alpha-D-ribose 1-diphosphate → L-Glutamate + Diphosphate + 5-Phospho-beta-D-ribosylamine  (cytosol)
   Genes: WP_026221855.1

14. Phosphoribosylglycinamide synthase (PRAGSr), EC 6.3.4.13
   ATP + Glycine + 5-Phospho-beta-D-ribosylamine ⇌ ADP + N1-(5-Phospho-D-ribosyl)glycinamide + H+ + Phosphate  (cytosol)
   Genes: WP_018395505.1

15. GAR transformylase-T (GART), EC 2.1.2.-
   ATP + Formate + N1-(5-Phospho-D-ribosyl)glycinamide → ADP + N2-Formyl-N1-(5-phospho-D-ribosyl)glycinamide + H+ + Phosphate  (cytosol)
   Genes: WP_018393005.1

16. IMP dehydrogenase (IMPD), EC 1.1.1.205
   H2O + IMP + NAD+ → H+ + NADH + Xanthosine 5'-phosphate  (cytosol)
   Genes: WP_018395063.1

17. GMP synthase (GMPS), EC 6.3.5.2
   ATP + Ammonium + Xanthosine 5'-phosphate → AMP + GMP + 2 H+ + Diphosphate  (cytosol)
   Genes: WP_018395486.1

18. Guanylate kinase  GMPdATP (GK2), EC 2.7.4.8
   DATP + GMP ⇌ DADP + GDP  (cytosol)
   Genes: WP_026221569.1

19. GMP synthase (GMPS2), EC 6.3.5.2
   ATP + L-Glutamine + H2O + Xanthosine 5'-phosphate → AMP + L-Glutamate + GMP + 2 H+ + Diphosphate  (cytosol)
   Genes: WP_018395486.1 or WP_018395489.1

20. Orotidine-5'-phosphate decarboxylase (OMPDC), EC 4.1.1.23
   H+ + Orotidine 5'-phosphate → CO2 + UMP  (cytosol)
   Genes: WP_018392292.1

21. Phosphoribosylaminoimidazolesuccinocarboxamide synthase (PRASCSi), EC 6.3.2.6
   5-amino-1-(5-phospho-D-ribosyl)imidazole-4-carboxylate + L-Aspartate + ATP → (S)-2-[5-Amino-1-(5-phospho-D-ribosyl)imidazole-4-carboxamido]succinate + ADP + H+ + Phosphate  (cytosol)
   Genes: WP_018395552.1 or WP_063975576.1

Genes: WP_018395496.1, WP_018395030.1, WP_018395504.1, WP_063975288.1, WP_018392286.1, WP_018394879.1, WP_063974439.1, WP_018392291.1, WP_034285605.1, WP_063975321.1, WP_018395503.1, WP_018393005.1, WP_026221569.1, WP_026221855.1, WP_018395486.1, WP_018395489.1, WP_018395063.1, WP_018392292.1, WP_018392293.1, WP_018395505.1, WP_018395552.1, WP_063975576.1